Biotin metabolism - Rickettsia australis
KEGG pathway rau00780
Organism: Rickettsia australis (Prokaryotes > Bacteria > Alphaproteobacteria > Rickettsia)
Genes are placed on KEGG's reference pathway by orthology. The organism may not use every step.
Class: Metabolism > Metabolism of cofactors and vitamins

## Pimeloyl-ACP biosynthesis, BioC-BioH pathway, malonyl-ACP => pimeloyl-ACP (module M00572, partly present)
(1) Malonyl-[acyl-carrier protein] => Malonyl-[acp] methyl ester. Reaction R09543. No gene is listed for this step.
(2) Malonyl-[acp] methyl ester => 3-Ketoglutaryl-[acp] methyl ester. Malonyl-[acp] methyl ester + Malonyl-[acyl-carrier protein] <=> 3-Ketoglutaryl-[acp] methyl ester + CO2 + Acyl-carrier protein (R10115, EC 2.3.1.179). Catalysed by 3-oxoacyl-[acyl-carrier-protein] synthase II: MC5_01920.
(3) 3-Ketoglutaryl-[acp] methyl ester => 3-Hydroxyglutaryl-[acp] methyl ester. 3-Ketoglutaryl-[acp] methyl ester + NADPH + H+ <=> 3-Hydroxyglutaryl-[acp] methyl ester + NADP+ (R10116, EC 1.1.1.100). Catalysed by 3-oxoacyl-[acyl-carrier protein] reductase: fabG (MC5_01930).
(4) 3-Hydroxyglutaryl-[acp] methyl ester => Enoylglutaryl-[acp] methyl ester. 3-Hydroxyglutaryl-[acp] methyl ester <=> Enoylglutaryl-[acp] methyl ester + H2O (R10117, EC 4.2.1.59). Catalysed by 3-hydroxyacyl-[acyl-carrier-protein] dehydratase: fabZ (MC5_00890).
(5) Enoylglutaryl-[acp] methyl ester => Glutaryl-[acp] methyl ester. Enoylglutaryl-[acp] methyl ester + NADPH + H+ <=> Glutaryl-[acp] methyl ester + NADP+ (R10118, EC 1.3.1.10). Catalysed by enoyl-[acyl-carrier protein] reductase I: MC5_05360.
(6) Glutaryl-[acp] methyl ester => 3-Ketopimeloyl-[acp] methyl ester. Glutaryl-[acp] methyl ester + Malonyl-[acyl-carrier protein] <=> 3-Ketopimeloyl-[acp] methyl ester + CO2 + Acyl-carrier protein (R10119, EC 2.3.1.179). Catalysed by 3-oxoacyl-[acyl-carrier-protein] synthase II: MC5_01920.
(7) 3-Ketopimeloyl-[acp] methyl ester => 3-Hydroxypimeloyl-[acp] methyl ester. 3-Ketopimeloyl-[acp] methyl ester + NADPH + H+ <=> 3-Hydroxypimeloyl-[acp] methyl ester + NADP+ (R10120, EC 1.1.1.100). Catalysed by 3-oxoacyl-[acyl-carrier protein] reductase: fabG.
(8) 3-Hydroxypimeloyl-[acp] methyl ester => Enoylpimeloyl-[acp] methyl ester. 3-Hydroxypimeloyl-[acp] methyl ester <=> Enoylpimeloyl-[acp] methyl ester + H2O (R10121, EC 4.2.1.59). Catalysed by 3-hydroxyacyl-[acyl-carrier-protein] dehydratase: fabZ.
(9) Enoylpimeloyl-[acp] methyl ester => Pimeloyl-[acyl-carrier protein] methyl ester. Enoylpimeloyl-[acp] methyl ester + NADPH + H+ <=> Pimeloyl-[acyl-carrier protein] methyl ester + NADP+ (R10122, EC 1.3.1.10). Catalysed by enoyl-[acyl-carrier protein] reductase I: MC5_05360.
(10) Pimeloyl-[acyl-carrier protein] methyl ester => Pimeloyl-[acyl-carrier protein]. Reaction R09725. No gene is listed for this step.

## Further reactions
* Biotin => Biotinyl-5'-AMP. ATP + Biotin <=> Diphosphate + Biotinyl-5'-AMP (R01074, EC 6.3.4.15). Catalysed by BirA family transcriptional regulator, biotin operon repressor / biotin---[acetyl-CoA-carboxylase] ligase: MC5_04405.
* Biotinyl-5'-AMP => Holo-[carboxylase]. Biotinyl-5'-AMP + Apo-[carboxylase] <=> AMP + Holo-[carboxylase] (R05145, EC 6.3.4.15). Catalysed by BirA family transcriptional regulator, biotin operon repressor / biotin---[acetyl-CoA-carboxylase] ligase: MC5_04405.
